A KEGG organism pathway
Organism: Sulfurimonas sp. CVO (Prokaryotes > Bacteria > Campylobacterota > Sulfurimonas)
Derived from the reference map by orthology, which does not show that the pathway is active here.

Reaction sequence 1
Step 1: Pimeloyl-[acyl-carrier protein] => 8-Amino-7-oxononanoate. Pimeloyl-[acyl-carrier protein] + L-Alanine <=> 8-Amino-7-oxononanoate + Acyl-carrier protein + CO2 (R10124, EC 2.3.1.47). Catalysed by 8-amino-7-oxononanoate synthase: CVO_00830.
Step 2: New starting compound: Pimeloyl-CoA => 8-Amino-7-oxononanoate. Pimeloyl-CoA + L-Alanine <=> 8-Amino-7-oxononanoate + CoA + CO2 (R03210, EC 2.3.1.47). Catalysed by 8-amino-7-oxononanoate synthase: CVO_00830.
Step 3: 8-Amino-7-oxononanoate => 7,8-Diaminononanoate. S-Adenosyl-L-methionine + 8-Amino-7-oxononanoate <=> S-Adenosyl-4-methylthio-2-oxobutanoate + 7,8-Diaminononanoate (R03231, EC 2.6.1.62). Catalysed by adenosylmethionine---8-amino-7-oxononanoate aminotransferase: CVO_03465.
Step 4: 7,8-Diaminononanoate => Dethiobiotin. ATP + 7,8-Diaminononanoate + CO2 <=> ADP + Orthophosphate + Dethiobiotin (R03182, EC 6.3.3.3). Catalysed by dethiobiotin synthetase: bioD (CVO_07455).
Step 5: Dethiobiotin => Biotin. Dethiobiotin + Sulfur donor + 2 S-Adenosyl-L-methionine + 2 e- + 2 H+ <=> Biotin + 2 L-Methionine + 2 5'-Deoxyadenosine (R01078, EC 2.8.1.6). Catalysed by biotin synthase: CVO_08750.

Reaction sequence 2 (genes listed for only part of it)
Step 1: Malonyl-[acyl-carrier protein] => Malonyl-[acp] methyl ester. S-Adenosyl-L-methionine + Malonyl-[acyl-carrier protein] <=> S-Adenosyl-L-homocysteine + Malonyl-[acp] methyl ester (R09543, EC 2.1.1.197). Catalysed by malonyl-CoA O-methyltransferase: CVO_09745.
Step 2: Malonyl-[acp] methyl ester => 3-Ketoglutaryl-[acp] methyl ester. Malonyl-[acp] methyl ester + Malonyl-[acyl-carrier protein] <=> 3-Ketoglutaryl-[acp] methyl ester + CO2 + Acyl-carrier protein (R10115, EC 2.3.1.179). Catalysed by 3-oxoacyl-[acyl-carrier-protein] synthase II: CVO_02080.
Step 3: 3-Ketoglutaryl-[acp] methyl ester => 3-Hydroxyglutaryl-[acp] methyl ester. 3-Ketoglutaryl-[acp] methyl ester + NADPH + H+ <=> 3-Hydroxyglutaryl-[acp] methyl ester + NADP+ (R10116, EC 1.1.1.100). Catalysed by 3-oxoacyl-[acyl-carrier protein] reductase: fabG (CVO_02030).
Step 4: 3-Hydroxyglutaryl-[acp] methyl ester => Enoylglutaryl-[acp] methyl ester. 3-Hydroxyglutaryl-[acp] methyl ester <=> Enoylglutaryl-[acp] methyl ester + H2O (R10117, EC 4.2.1.59). Catalysed by 3-hydroxyacyl-[acyl-carrier-protein] dehydratase: fabZ (CVO_02700).
Step 5: Enoylglutaryl-[acp] methyl ester => Glutaryl-[acp] methyl ester. Enoylglutaryl-[acp] methyl ester + NADPH + H+ <=> Glutaryl-[acp] methyl ester + NADP+ (R10118, EC 1.3.1.10). Catalysed by enoyl-[acyl-carrier protein] reductase I: fabI (CVO_01580).
Step 6: Glutaryl-[acp] methyl ester => 3-Ketopimeloyl-[acp] methyl ester. Glutaryl-[acp] methyl ester + Malonyl-[acyl-carrier protein] <=> 3-Ketopimeloyl-[acp] methyl ester + CO2 + Acyl-carrier protein (R10119, EC 2.3.1.179). Catalysed by 3-oxoacyl-[acyl-carrier-protein] synthase II: CVO_02080.
Step 7: 3-Ketopimeloyl-[acp] methyl ester => 3-Hydroxypimeloyl-[acp] methyl ester. 3-Ketopimeloyl-[acp] methyl ester + NADPH + H+ <=> 3-Hydroxypimeloyl-[acp] methyl ester + NADP+ (R10120, EC 1.1.1.100). Catalysed by 3-oxoacyl-[acyl-carrier protein] reductase: fabG.
Step 8: 3-Hydroxypimeloyl-[acp] methyl ester => Enoylpimeloyl-[acp] methyl ester. 3-Hydroxypimeloyl-[acp] methyl ester <=> Enoylpimeloyl-[acp] methyl ester + H2O (R10121, EC 4.2.1.59). Catalysed by 3-hydroxyacyl-[acyl-carrier-protein] dehydratase: fabZ.
Step 9: Enoylpimeloyl-[acp] methyl ester => Pimeloyl-[acyl-carrier protein] methyl ester. Enoylpimeloyl-[acp] methyl ester + NADPH + H+ <=> Pimeloyl-[acyl-carrier protein] methyl ester + NADP+ (R10122, EC 1.3.1.10). Catalysed by enoyl-[acyl-carrier protein] reductase I: fabI.
Step 10: Pimeloyl-[acyl-carrier protein] methyl ester => Pimeloyl-[acyl-carrier protein]. Reaction R09725. No gene is listed for this step.

Further reactions
  8-Amino-7-(carboxyamino)nonanoate => Dethiobiotin. 8-Amino-7-(carboxyamino)nonanoate + ATP <=> Dethiobiotin + ADP + Orthophosphate (R12934, EC 6.3.3.3). Catalysed by dethiobiotin synthetase: bioD.
  Biotin => Biotinyl-5'-AMP. ATP + Biotin <=> Diphosphate + Biotinyl-5'-AMP (R01074, EC 6.3.4.15). Catalysed by BirA family transcriptional regulator, biotin operon repressor / biotin---[acetyl-CoA-carboxylase] ligase: CVO_02905.
  Biotinyl-5'-AMP => Holo-[carboxylase]. Biotinyl-5'-AMP + Apo-[carboxylase] <=> AMP + Holo-[carboxylase] (R05145, EC 6.3.4.15). Catalysed by BirA family transcriptional regulator, biotin operon repressor / biotin---[acetyl-CoA-carboxylase] ligase: CVO_02905.

The pathway described above: Biotin metabolism - Sulfurimonas sp. CVO
KEGG pathway sulc00780
Class: Metabolism > Metabolism of cofactors and vitamins

Biotin (vitamin H or vitamin B7) is the essential cofactor of biotin-dependent carboxylases, such as pyruvate carboxylase and acetyl-CoA carboxylase. Mammals cannot synthesize biotin, while in bacteria, fungi, and plants it is synthesized from pimelate thioester through different pathways. In E. coli and many organisms, pimelate thioester is derived from malonyl-ACP. The pathway starts with the methylation to malonyl-ACP methyl ester, followed by the fatty acid chain elongation cycle to form pimeloyl-ACP methyl ester, which is then demethylated to form pimeloyl-ACP. Pimeloyl-ACP is converted to biotin through the final four steps in the biotin bicyclic ring assembly, which are conserved among biotin-producing organisms. In B. subtilis, biotin is derived from pimeloyl-ACP formed by oxidative cleavage of long-chain acyl-ACPs. Some bacteria synthesize biotin from pimeloyl-CoA derived from pimelate. Biotin is covalently attached to biotin-dependent carboxylase by biotin protein ligase, also known as holocarboxylase synthase in mammals, to form an active holocarboxylase. After degradation of the biotinylated carboxylase into biocytin, it is further degraded by biotinidase to release free biotin, which is recycled in holocarboxylase synthesis. Biotin is catabolized by beta-oxidation of the valeric acid side chain or oxidation of sulfur in the heterocyclic ring.

Modules complete in this genome
  Biotin biosynthesis, pimeloyl-ACP/CoA => biotin (M00123)
